A KEGG organism pathway
Organism: Aequorivita sublithincola (Prokaryotes > Bacteria > Bacteroidota > Aequorivita)
Projected from a reference pathway through KEGG orthologs, so not all of it need apply to this organism.

## Genes
Aeqsu_2012: DNA-directed RNA polymerase subunit beta [K03043; EC 2.7.7.6]
Aeqsu_2013: DNA-directed RNA polymerase subunit beta' [K03046; EC 2.7.7.6]
Aeqsu_1933: DNA-directed RNA polymerase, alpha subunit [K03040; EC 2.7.7.6]

This pathway is RNA polymerase - Aequorivita sublithincola.
KEGG pathway asl03020
Class: Genetic Information Processing > Transcription
